Vesicle trafficking > post-Golgi trafficking > target membrane fusion > membrane fusion complexes
Medicago truncatula, MapMan bin assignment (PLAZA 5.0)

Identifier: 22.3.5.1
Parent bin: Vesicle trafficking > post-Golgi trafficking > target membrane fusion
Child terms with annotated genes: Vesicle trafficking > post-Golgi trafficking > target membrane fusion > membrane fusion complexes > Qa-type SNARE components (17); Vesicle trafficking > post-Golgi trafficking > target membrane fusion > membrane fusion complexes > Qb-type SNARE components (13); Vesicle trafficking > post-Golgi trafficking > target membrane fusion > membrane fusion complexes > Qbc-type SNARE components (4); Vesicle trafficking > post-Golgi trafficking > target membrane fusion > membrane fusion complexes > Qc-type SNARE components (12); Vesicle trafficking > post-Golgi trafficking > target membrane fusion > membrane fusion complexes > R-type SNARE longin components (17); Vesicle trafficking > post-Golgi trafficking > target membrane fusion > membrane fusion complexes > non-SNARE-type phytolongin (2)

Vesicle trafficking > post-Golgi trafficking > target membrane fusion > membrane fusion complexes > Qa-type SNARE components (17):
Medtr3g108160 Medtr5g029650 Medtr4g090900 Medtr5g093600 Medtr2g088700 Medtr2g012270 Medtr5g012010 Medtr1g083790 Medtr1g056550 Medtr7g106420 Medtr5g020670 Medtr6g028140 Medtr7g084590 Medtr6g084580 Medtr8g066340 Medtr7g109165 Medtr1g056560

Vesicle trafficking > post-Golgi trafficking > target membrane fusion > membrane fusion complexes > Qb-type SNARE components (13):
- Medtr2g028660
- Medtr2g045960
- Medtr2g104910
- Medtr3g037380
- Medtr3g450200
- Medtr4g006570
- Medtr4g025850
- Medtr4g099140
- Medtr4g123910
- Medtr5g042530
- Medtr5g090520
- Medtr6g012860
- Medtr7g011570

Vesicle trafficking > post-Golgi trafficking > target membrane fusion > membrane fusion complexes > Qbc-type SNARE components (4):
- Medtr3g023720
- Medtr4g109310
- Medtr5g043850
- Medtr8g021950

Vesicle trafficking > post-Golgi trafficking > target membrane fusion > membrane fusion complexes > Qc-type SNARE components (12):
Medtr3g052210, Medtr3g099773, Medtr1g066460, Medtr5g094010, Medtr3g055200, Medtr7g100980, Medtr5g092870, Medtr5g065550, Medtr2g093800, Medtr8g031190, Medtr1g044145, Medtr1g070240

Vesicle trafficking > post-Golgi trafficking > target membrane fusion > membrane fusion complexes > R-type SNARE longin components (17):
Medtr1g047710 Medtr1g047720 Medtr1g100663 Medtr1g111890 Medtr2g028790 Medtr2g436870 Medtr4g022470 Medtr4g022550 Medtr4g022570 Medtr4g052550 Medtr4g083490 Medtr4g105490 Medtr4g115390 Medtr5g089370 Medtr7g058640 Medtr7g058900 Medtr8g022210

Vesicle trafficking > post-Golgi trafficking > target membrane fusion > membrane fusion complexes > non-SNARE-type phytolongin (2):
Medtr3g010290 Medtr3g091610
